Pathway: Protein export - Diabrotica virgifera virgifera (western corn rootworm)
KEGG pathway dvv03060
Organism: Diabrotica virgifera virgifera (western corn rootworm) (Eukaryotes > Animals > Insects > Coleoptera)
Derived from the reference map by orthology, which does not show that the pathway is active here.
Class: Genetic Information Processing > Folding, sorting and degradation

The protein export is the active transport of proteins from the cytoplasm to the exterior of the cell, or to the periplasmic compartment in Gram-negative bacteria. The sec dependent pathway is the general protein export system that transports newly synthesized proteins into or across the cell membrane. The translocation channel is formed from a conserved trimeric membrane protein complex, called the Sec61/SecY complex. The twin-arginine translocation (Tat) pathway is another protein transport system that transports folded proteins in bacteria, archaea, and chloroplasts. Many Tat systems comprise three functionally different membrane proteins, TatA, TatB, and TatC, but TatA and TatE seem to have overlapping functions, with TatA having by far the more important role.

## Genes
* OXA1L (126891839): mitochondrial inner membrane protein OXA1L [K03217]
* Srp54k (114339298): signal recognition particle 54 kDa protein [K03106; EC 3.6.5.4]
* Sec61alpha (114329921): protein transport protein Sec61 subunit alpha [K10956]
* Sec61beta (126891638): protein transport protein Sec61 subunit beta [K09481]
* 114333877: protein transport protein Sec61 subunit gamma [K07342]
* Trp1 (114339306): translocation protein SEC62 [K12275]
* Sec63 (114329226): translocation protein SEC63 homolog [K09540]
* Hsc70-3 (114344706): endoplasmic reticulum chaperone BiP [K09490; EC 5.6.1.10]
* Srp9 (114344373): signal recognition particle 9 kDa protein [K03109]
* Srp14 (114336910): signal recognition particle 14 kDa protein [K03104]
* Srp72 (126886585): signal recognition particle subunit SRP72 [K03108]
* Srp68 (114327442): signal recognition particle subunit SRP68 [K03107]
* Srp19 (126880588): signal recognition particle 19 kDa protein [K03105]
* SrpRalpha (126887481): signal recognition particle receptor subunit alpha homolog [K13431]
* SrpRbeta (114336527): signal recognition particle receptor subunit beta [K12272]
* 114327919: ATPase ASNA1 homolog [K01551; EC 7.3.2.7, 7.3.-.-]
* 114332914: Golgi to ER traffic protein 4 homolog [K23387]
* 114326449: ubiquitin-like protein 4B [K23388]
* 114325413: small glutamine-rich tetratricopeptide repeat-containing protein beta isoform X1 [K16365]
* 126884718: guided entry of tail-anchored proteins factor 1 isoform X1 [K22384]
* 114336648: transmembrane protein 208 [K27164]
* Spase12 (126888435): signal peptidase complex subunit 1 [K12946; EC 3.4.-.-]
* Spase25 (114329147): signal peptidase complex subunit 2 [K12947; EC 3.4.-.-]
* Spase22-23 (114340841): signal peptidase complex subunit 3 [K12948; EC 3.4.-.-]
* twr (114332206): signal peptidase complex catalytic subunit SEC11A [K13280; EC 3.4.21.89]
